Polyketide sugar unit biosynthesis - Deinococcus wulumuqiensis
KEGG pathway dwu00523
Organism: Deinococcus wulumuqiensis (Prokaryotes > Bacteria > Deinococcota > Deinococcus)
The steps and any description are KEGG's general ones. This genome's genes are matched to them by orthology.
Class: Metabolism > Metabolism of terpenoids and polyketides

dTDP-L-Rha biosynthesis, Glc-1P => dTDP-L-Rha (module M00793, complete in this genome):
(1) D-Glucose 1-phosphate => dTDP-glucose. dTTP + D-Glucose 1-phosphate <=> Diphosphate + dTDP-glucose (R02328, EC 2.7.7.24). Catalysed by glucose-1-phosphate thymidylyltransferase: rfbA (DVJ83_14160), DVJ83_14210.
(2) dTDP-glucose => dTDP-4-oxo-6-deoxy-D-glucose. dTDP-glucose <=> dTDP-4-oxo-6-deoxy-D-glucose + H2O (R06513, EC 4.2.1.46). Catalysed by dTDP-glucose 4,6-dehydratase: rfbB (DVJ83_14165).
(3) dTDP-4-oxo-6-deoxy-D-glucose <=> dTDP-4-dehydro-beta-L-rhamnose (R06514, EC 5.1.3.13). Catalysed by dTDP-4-dehydrorhamnose 3,5-epimerase: DVJ83_14155.
(4) dTDP-4-dehydro-beta-L-rhamnose => dTDP-L-rhamnose. dTDP-L-rhamnose + NADP+ <=> dTDP-4-dehydro-beta-L-rhamnose + NADPH + H+ (R02777, EC 1.1.1.133). Catalysed by dTDP-4-dehydrorhamnose reductase: DVJ83_14150.

Compounds on the reference map, across all species:
D-Glucose 1-phosphate; dTDP-4-dehydro-beta-L-rhamnose; dTDP-glucose; dTDP-6-deoxy-beta-L-talose; dTDP-L-rhamnose; dTDP-4-amino-4,6-dideoxy-D-glucose; dTDP-D-glucuronate; dTDP-3,4-dioxo-2,6-dideoxy-D-glucose; dTDP-D-fucose; dTDP-4-dimethylamino-4,6-dideoxy-5-C-methyl-D-allose; dTDP-4-oxo-5-C-methyl-L-rhamnose; dTDP-4-amino-4,6-dideoxy-5-C-methyl-D-allose; dTDP-4-oxo-6-deoxy-D-glucose; dTDP-3-oxo-6-deoxy-D-glucose; dTDP-3-oxo-4,6-dideoxy-D-glucose; dTDP-3-amino-3,4,6-trideoxy-D-glucose; dTDP-D-desosamine; dTDP-6-deoxy-D-allose; dTDP-3-methyl-4-oxo-2,6-dideoxy-L-allose; dTDP-L-mycarose; Maltol; dTDP-L-megosamine; dTDP-L-olivose; dTDP-L-oleandrose; dTDP-4-oxo-2,6-dideoxy-D-glucose; dTDP-3-amino-3,6-dideoxy-D-glucose; dTDP-4-oxo-6-deoxy-D-allose; dTDP-4-oxo-2,6-dideoxy-L-mannose; dTDP-4-oxo-2,6-dideoxy-D-allose; dTDP-D-mycaminose; dTDP-3-amino-2,3,6-trideoxy-4-keto-D-glucose; dTDP-5-dimethyl-L-lyxose; dTDP-3-oxo-2,6-dideoxy-D-glucose; dTDP-2,6-dideoxy-D-kanosamine; dTDP-D-angolosamine; dTDP-4-oxo-2,3,6-trideoxy-D-glucose; dTDP-4-amino-2,3,4,6-tetradeoxy-D-glucose; dTDP-D-forosamine; dTDP-3-methyl-4-oxo-2,6-dideoxy-D-glucose; dTDP-3-amino-3,6-dideoxy-alpha-D-galactopyranose; dTDP-3-dimethylamino-3,6-dideoxy-alpha-D-galactopyranose; dTDP-3-dehydro-6-deoxy-alpha-D-galactopyranose; dTDP-3-acetamido-3,6-dideoxy-alpha-D-galactopyranose; dTDP-alpha-D-fucofuranose; dTDP-3-O-methyl-4-oxo-2,6-dideoxy-L-mannose; dTDP-3-N,N-dimethylamino-2,3,6-trideoxy-4-keto-D-glucose; dTDP-3-N,N-dimethylamino-4-oxo-2,3,6-trideoxy-L-allose; dTDP-4-hydroxyamino-4,6-dideoxy-alpha-D-glucose; dTDP-4-deoxy-4-thio-alpha-D-digitoxose; dTDP-3-O-methyl-beta-L-rhamnose; dTDP-4-oxo-alpha-D-xylose; dTDP-4-oxo-2-deoxy-alpha-D-pentos-2-ene; dTDP-4-oxo-2-deoxy-beta-L-xylose; dTDP-4-amino-2,4-dideoxy-beta-L-xylose; dTDP-4-methylamino-2,4-dideoxy-beta-L-xylose; dTDP-4-ethylamino-3-O-methyl-2,4-dideoxy-L-threo-pentopyranose; dTDP-3-methyl-4-oxo-alpha-D-ribopyranose; dTDP-madurosamine

Modules complete in this genome:
- dTDP-L-Rha biosynthesis, Glc-1P => dTDP-L-Rha (M00793)

Related pathways:
- Novobiocin biosynthesis; Amino sugar and nucleotide sugar metabolism; Streptomycin biosynthesis; Biosynthesis of enediyne antibiotics
